# Staphylococcus aureus P1D7C1

Carbohydrate-active enzymes of this genome, by CAZy family (locus or protein name [GenBank protein]).
Taxonomy ID: 1280
Lineage: cellular organisms; Bacteria; Bacillati; Bacillota; Bacilli; Caryophanales; Staphylococcaceae; Staphylococcus
Glycoside Hydrolases (GH) in 15 proteins; GlycosylTransferases (GT) in 23 proteins; Polysaccharide Lyases (PL) in 1 proteins; Carbohydrate Esterases (CE) in 2 proteins; Carbohydrate-Binding Modules (CBM) in 6 proteins

GH1
  EFD70_11795 (LacG) [QGV59247.1]
  EFD70_01395 [QGV57377.1]
GH13
  EFD70_02400 (TreC) [QGV57563.1]
  EFD70_07935 [QGV58582.1]
GH32
  EFD70_10920 [QGV59097.1]
GH73
  EFD70_14320 [QGV59717.1]
  EFD70_12420 [QGV59874.1]
  EFD70_09375 [QGV58852.1]
  EFD70_05115 [QGV58054.1]
GH170
  EFD70_00990 [QGV59794.1]
GHnc
  EFD70_10570 [QGV59033.1]
  EFD70_07575 [QGV58511.1]
  EFD70_11270 [QGV59154.1]
  EFD70_13885 [QGV59636.1]
  EFD70_00535 [QGV59788.1]
GT2
  EFD70_01350 [QGV57370.1]
  EFD70_10810 [QGV59078.1]
  EFD70_13855 [QGV59631.1]
  EFD70_03725 [QGV57794.1]
  EFD70_03395 [QGV57729.1]
  EFD70_14430 (PgaC) [QGV59738.1]
GT4
  EFD70_02995 [QGV57657.1]
  EFD70_07335 (BshA) [QGV58466.1]
  EFD70_03000 [QGV57658.1]
  EFD70_14340 (GtfA) [QGV59721.1]
  EFD70_00840 [QGV57280.1]
  EFD70_05020 (fragment) [QGV58035.1]
  EFD70_00825 [QGV57277.1]
  EFD70_00685 [QGV57251.1]
GT8
  EFD70_14335 (GtfB) [QGV59720.1]
GT26
  EFD70_03375 [QGV57725.1]
GT28
  EFD70_04910 [QGV58018.1]
  EFD70_07130 [QGV58426.1]
GT51
  EFD70_09135 [QGV58807.1]
  EFD70_10095 [QGV58949.1]
  EFD70_07295 [QGV58458.1]
GT119
  EFD70_05430 [QGV58115.1]
  EFD70_11200 [QGV59143.1]
PL8
  EFD70_11865 [QGV59260.1]
CE4
  EFD70_14440 (IcaB) [QGV59740.1]
CE9
  EFD70_03710 (NagA) [QGV57791.1]
CBM50
  EFD70_06175 [QGV58248.1]
  EFD70_00580 (SpA) [QGV57230.1]
  EFD70_04020 [QGV57850.1]
  EFD70_07465 (EbpS) [QGV58490.1]
CBM50+CBM50
  EFD70_03525 [QGV57755.1]
CBM50+CBM50+CBM50
  EFD70_02345 [QGV57553.1]